superpathway of rosmarinic acid biosynthesis

Organism: Sphagnum fallax
Source: SfallaxCyc enzyme list, placed on PMN pathways by enzyme name (computationally predicted pathway/genome database)

Steps:
[rosmarinic acid biosynthesis II]
1. 5,6,7,8-tetrahydrobiopterin + L-tyrosine + dioxygen => L-dopa + 4a-hydroxy-L-erythro-5,6,7,8-tetrahydrobiopterin (EC 1.14.16.2; TYROSINE-3-MONOOXYGENASE-RXN)
   no enzyme is linked to this step in the database
2. L-dopa + 2-oxoglutarate <=> 3-(3,4-dihydroxyphenyl)pyruvate + L-glutamate (EC 2.6.1.49; 2.6.1.49-RXN)
   no enzyme is linked to this step in the database
3. 3-(3,4-dihydroxyphenyl)pyruvate + NAD(P)H + H+ => (R)-3-(3,4-dihydroxyphenyl)lactate + NAD(P)+ (EC 1.1.1.237; RXN-7632)
   enzyme: hydroxyphenyllactate dehydrogenase, encoded by Sphfalx06G057200, Sphfalx15G079500, Sphfalx10G033200, Sphfalx11G030700
4. (R)-3-(3,4-dihydroxyphenyl)lactate + (E)-caffeoyl-CoA => rosmarinate + coenzyme A (EC 2.3.1.140; RXN-7633)
   no enzyme is linked to this step in the database
[rosmarinic acid biosynthesis I]
5. L-phenylalanine => trans-cinnamate + ammonium (EC 4.3.1.25, 4.3.1.24; PHENYLALANINE-AMMONIA-LYASE-RXN)
   enzyme: phenylalanine ammonia-lyase, encoded by Sphfalx01G024100, Sphfalx01G024400, Sphfalx13G085400, Sphfalx13G126000, Sphfalx14G013200, Sphfalx16G007500, Sphfalx08G004600, Sphfalx16G047300, Sphfalx02G031100, Sphfalx02G077600, Sphfalx03G078500, Sphfalx03G103700, Sphfalx17G042100, Sphfalx18G075500, Sphfalx18G075700
6. H+ + trans-cinnamate + dioxygen + NADPH => H2O + NADP+ + 4-coumarate (EC 1.14.13.11; TRANS-CINNAMATE-4-MONOOXYGENASE-RXN)
   enzyme: cinnamate 4-hydroxylase, encoded by Sphfalx01G111700, Sphfalx11G030900
7. 4-coumarate + coenzyme A + ATP => (E)-4-coumaroyl-CoA + AMP + diphosphate (EC 6.2.1.12; 4-COUMARATE--COA-LIGASE-RXN)
   enzyme: 4-coumarate--CoA ligase, encoded by Sphfalx15G062400, Sphfalx10G047800, Sphfalx03G124300, Sphfalx10G072700, Sphfalx04G120900
8. (R+)-3-(4-hydroxyphenyl)lactate + (E)-4-coumaroyl-CoA => 4-coumaroyl-4'-hydroxyphenyllactate + coenzyme A (EC 2.3.1.-; RXN-7626)
   no enzyme is linked to this step in the database
9. 4-coumaroyl-4'-hydroxyphenyllactate + a reduced [NADPH-hemoprotein reductase] + dioxygen => 4-coumaroyl-3',4'-dihydroxyphenyllactate + an oxidized [NADPH-hemoprotein reductase] + H2O (EC 1.14.14.-; RXN-7630)
   no enzyme is linked to this step in the database
10. 4-coumaroyl-3',4'-dihydroxyphenyllactate + a reduced [NADPH-hemoprotein reductase] + dioxygen => rosmarinate + an oxidized [NADPH-hemoprotein reductase] + H2O (EC 1.14.14.-; RXN-7631)
   no enzyme is linked to this step in the database
11. 4-coumaroyl-4'-hydroxyphenyllactate + a reduced [NADPH-hemoprotein reductase] + dioxygen => caffeoyl-4'-hydroxyphenyllactate + an oxidized [NADPH-hemoprotein reductase] + H2O (EC 1.14.14.-; RXN-7628)
   no enzyme is linked to this step in the database
   follows step 8
12. caffeoyl-4'-hydroxyphenyllactate + a reduced [NADPH-hemoprotein reductase] + dioxygen => rosmarinate + an oxidized [NADPH-hemoprotein reductase] + H2O (EC 1.14.14.-; RXN-7629)
   no enzyme is linked to this step in the database
13. L-tyrosine + 2-oxoglutarate <=> 3-(4-hydroxyphenyl)pyruvate + L-glutamate (EC 2.6.1.1, 2.6.1.57, 2.6.1.5, 2.6.1.27; TYROSINE-AMINOTRANSFERASE-RXN)
   enzyme: tyrosine aminotransferase, encoded by Sphfalx01G111900, Sphfalx07G090500, Sphfalx04G130600
14. 3-(4-hydroxyphenyl)pyruvate + NAD(P)H + H+ => (R+)-3-(4-hydroxyphenyl)lactate + NAD(P)+ (EC 1.1.1.237; 1.1.1.222-RXN)
   enzyme: (R+)-3-(4-hydroxyphenyl)lactate:NADP+ oxidoreductase, encoded by Sphfalx06G057200, Sphfalx15G079500, Sphfalx10G033200, Sphfalx11G030700

Genes (29): Sphfalx06G057200, Sphfalx15G079500, Sphfalx10G033200, Sphfalx11G030700, Sphfalx01G024100, Sphfalx01G024400, Sphfalx13G085400, Sphfalx13G126000, Sphfalx14G013200, Sphfalx16G007500, Sphfalx08G004600, Sphfalx16G047300, Sphfalx02G031100, Sphfalx02G077600, Sphfalx03G078500, Sphfalx03G103700, Sphfalx17G042100, Sphfalx18G075500, Sphfalx18G075700, Sphfalx01G111700, Sphfalx11G030900, Sphfalx15G062400, Sphfalx10G047800, Sphfalx03G124300, Sphfalx10G072700, Sphfalx04G120900, Sphfalx01G111900, Sphfalx07G090500, Sphfalx04G130600

Identifier: PWY-5071
Pathway class: Cinnamate Biosynthesis
Sub-pathways: rosmarinic acid biosynthesis II; rosmarinic acid biosynthesis I
Linked pathways: L-tyrosine -> L-tyrosine biosynthesis II
Expected taxonomic range: Tracheophyta
Expected taxonomic range: Tracheophyta
References: PMID 12482446, 12721853, 11943155, 5484678, 15284489, 16133208, 7948897

Summary (from the reference record of this pathway):
General background: This superpathway illustrates the metabolic steps of the rosmarinic acid biosynthesis. Rosmarinic acid (RA) is an ester of caffeic acid and 3,4-dihydrophenyllactic acid and is widely spread in species of the Lamiaceae and Boraginaceae [PMID 12482446] but also occurs in lower plants such as ferns and hornworts [PMID 12721853]. Beside rosmarinic acid its 3'-O-β-glucoside (rosmarinic acid 3'-O-β-glucoside) has been identified in the hornwort Anthoceros agrestis [PMID 16133208] accumulating up to 1% of the cell dry weight. Other rosmarinic acid derivatives of biological importance are lithospermic acid, a conjugate of rosmarinic acid and caffeic acid, and lithospermic acid B a dimer of rosmarinic acid [PMID 12482446]. The biosynthesis of rosmarinic acid has been extensively studied for two reasons. Rosmarinic acid has been shown to be a useful compound with regard to medicine virtue and as food additive. In addition, RA is considered as a preformed, constitutively accumulated compound involved in the defense against microbes. The other reason was the challenge to unravel the interesting biosynthesis consisting of two parallel biosynthetic pathways that have to be regulated in a coordinated manner [PMID 11943155]. About the pathway: RA biosynthesis has been first investigated in Mentha arvense and Mentha piperita [PMID 5484678] confirming the involvement of two parallel pathways for the making of rosmarinic acid. The metabolic origin for the formation of the two crucial compounds coumaroyl-CoA and 4-hydroxyphenyllactate was identified as L-phenylalanine and L-tyrosine, respectively. The most experimental support for the RA biosynthesis has been obtained from species of the Lamiaceae family (Coleus blumei, Anchusa officinalis) elucidating the detailed enzymatic steps resulting in the formation of RA (rosmarinic acid biosynthesis I) [PMID 12482446]. Coumaroyl-CoA is one of the essential components being used for the assembly of rosmarinic acid. It is derived from L-phenylalanine in three well characterized enzymatic steps in plants catalyzed by L-phenylalanine-ammonia-lyase (PAL), cinnamic acid 4-hydroxylase (C4H) and 4-coumaric acid-CoA ligase (4CL) (compare phenylpropanoid biosynthesis, initial reactions). The other metabolic branch contributing to the biosynthesis of RA originates from L-tyrosine resulting in the formation of 4-hydroxyphenyllactate (4HPL). The two moieties of the parallel pathways are connected by rosmarinic acid synthase (RAS) catalyzing a transesterification reaction. The RAS accepted caffeoyl-CoA and 3,4-dihydroxyphenyllactic acid (DHPL) resulting in the formation of rosmarinic acid. It should be noted that only the R(+)-stereoisomer of 3,4-dihydroxyphenyllactic acid is accepted by the RAS. On the other side 4-coumaroyl-CoA and either DHPL or its monohydroxylated isomer, 4-hydroxyphenyllactic acid (pHPL) was converted to their corresponding coumaroyl-hydroxyphenyllactates. The enzymatic capability of RAS and the precedent enzyme hydroxypuruvate reductase [PMID 15284489] to accept different substrates (mono- or dihydroxylated forms of phenyllactates/phenylacetates) prompted the proposition for a potential second biosynthetic route for RA (rosmarinic acid biosynthesis II). The enzyme catalyzing the entry step into this potential pathway is tyrosine hydroxylase (EC 1.14.16.2) and has been purified from Portulaca grandiflora. The formation of L-3,4-dihydroxyphenylalanine (DOPA) can also be accomplished by the action of polyphenol oxidases (EC 1.10.3.1) (e.g. [PMID 7948897]). It is not known precisely at what stage or order in the rosmarinic acid biosynthesis the two hydroxygroups in the 3- and 3'-position of the phenolic rings of 4-coumaroyl-4'-hydroxyphenyllactate are introduced. These two last steps are catalyzed by two separate cytochrome P450 dependent monooxygenases introducing hydroxyl groups to the 3- and 3'-position of 4-coumaroyl-4'-hydroxyphenyllactate [PMID 11943155]. Whereas the 3-hydroxylation of this hydroxycinnamic acid ester has been established the 3'-hydroxylation has yet to be fully characterized.
